Poly-(R)-3-hydroxybutanoate biosynthesis in Nitrososphaera viennensis EN76

Class: Biopolymer metabolism. Proteins placed by automatic annotation (unreviewed entries).

Other members. Genes: phaC (NVIE_003010, A0A060HGM9), phaE (NVIE_003020, A0A060HLN6)
